Amino acid metabolism > biosynthesis > glutamate family > glutamate-derived amino acids > proline
Triticum turgidum, MapMan bin assignment (PLAZA 5.0)

Identifier: 4.1.1.1.4
Parent bin: Amino acid metabolism > biosynthesis > glutamate family > glutamate-derived amino acids
Child terms with annotated genes: Amino acid metabolism > biosynthesis > glutamate family > glutamate-derived amino acids > proline > main pathway (6); Amino acid metabolism > biosynthesis > glutamate family > glutamate-derived amino acids > proline > alternative pathway (2)

Amino acid metabolism > biosynthesis > glutamate family > glutamate-derived amino acids > proline > main pathway (6):
TRITD3Av1G267250, TRITD3Bv1G205350, TRITD1Av1G174960, TRITD3Av1G226230, TRITD1Bv1G160830, TRITD3Bv1G261720

Amino acid metabolism > biosynthesis > glutamate family > glutamate-derived amino acids > proline > alternative pathway (2):
TRITD5Av1G198990, TRITD5Bv1G192590
